iTO977_v1.00_raven (YeastsModels): Pantothenate and CoA Biosynthesis
Organism: Saccharomyces cerevisiae S288C
5 reactions.

1. poylamine oxidase (r1053)
   N1-acetylspermine + O2 -> 3-aminopropanal + N1-acetylspermidine + hydrogen peroxide  (cytoplasm)

2. polyamine oxidase (r1052)
   N1-acetylspermidine + O2 -> 3-aminopropanal + N-acetylputrescine + hydrogen peroxide  (cytoplasm)

3. poylamine oxidase (r1054)
   O2 + spermine -> 3-aminopropanal + hydrogen peroxide + spermidine  (cytoplasm)

4. acyl carrier protein synthase, mitochondrial (r113)
   CoA -> Adenosine 3',5'-bisphosphate + 2 H(+) + pantetheine 4'-phosphate  (mitochondrion)

5. CoA hydrolase (peroxisomal) (r336)
   CoA -> Adenosine 3',5'-bisphosphate + Pantetheine 4'-phosphate  (peroxisome)